Pyridoxal 5'-phosphate salvage in Actinoplanes philippinensis

Class: Cofactor metabolism. Proteins placed by automatic annotation (unreviewed entries).

Sub-pathway: pyridoxal 5'-phosphate from pyridoxine 5'-phosphate
Step 1 of 1: pyridoxal 5'-phosphate synthase (EC 1.4.3.5). Genes: pdxH (SAMN05421541_114211, A0A1I2K081)
  pyridoxine 5'-phosphate + O2 = pyridoxal 5'-phosphate + H2O2 [RHEA:15149]
  pyridoxamine 5'-phosphate + O2 + H2O = pyridoxal 5'-phosphate + H2O2 + NH4(+) [RHEA:15817]
